# Csa14g036700 targets

Organism: Camelina sativa
Source: PlantRegMap
Method: promoter motif matches that lie in conserved elements or pass the FunTFBS conservation filter

Targets with a functional binding site (FunTFBS) (274):
AGP2, Csa00555s110, Csa01g001810, Csa01g003430, Csa01g013510, Csa01g015470, Csa01g015480, Csa01g018260, Csa01g025190, Csa01g037920, Csa02g001320, Csa02g002090, Csa02g007980, Csa02g061660, Csa02g061670, Csa02g069740, Csa02g069820, Csa02g074260, Csa02g075960, Csa03g011620, Csa03g016760, Csa03g018040, Csa03g020850, Csa03g023290, Csa03g024190,
Csa03g024740, Csa03g030720, Csa03g030810, Csa03g032380, Csa03g036880, Csa03g037740, Csa04g013720, Csa04g034940, Csa04g037310, Csa04g037380, Csa04g038710, Csa04g038980, Csa04g054930, Csa04g057370, Csa05g003060, Csa05g006770, Csa05g011690, Csa05g012210, Csa05g015660, Csa05g017670, Csa05g020400, Csa05g024580, Csa05g026870, Csa05g032080, Csa05g093610,
Csa06g004680, Csa06g024120, Csa06g024180, Csa06g027170, Csa06g027470, Csa06g029030, Csa06g029260, Csa06g036530, Csa06g044260, Csa06g044980, Csa06g046490, Csa06g047920, Csa06g049810, Csa06g051560, Csa06g052770, Csa06g052780, Csa07g002310, Csa07g003870, Csa07g010600, Csa07g011060, Csa07g012210, Csa07g016950, Csa07g019200, Csa07g033580, Csa07g037450,
Csa07g038820, Csa07g039180, Csa07g053510, Csa07g056420, Csa07g059980, Csa08g002610, Csa08g007170, Csa08g009390, Csa08g011210, Csa08g013940, Csa08g014420, Csa08g015230, Csa08g015340, Csa08g015600, Csa08g024440, Csa08g039050, Csa08g053270, Csa08g054150, Csa08g054160, Csa08g055050, Csa08g062620, Csa09g003200, Csa09g035740, Csa09g037050, Csa09g052040,
Csa09g071710, Csa09g077300, Csa09g079490, Csa09g083770, Csa09g086790, Csa09g088420, Csa09g092900, Csa09g094110, Csa09g098740, Csa10g001230, Csa10g001330, Csa10g001690, Csa10g003340, Csa10g003520, Csa10g004250, Csa10g004260, Csa10g004490, Csa10g004670, Csa10g004740, Csa10g007780, Csa10g008090, Csa10g009250, Csa10g017640, Csa10g019420, Csa10g027670,
Csa10g031510, Csa10g034820, Csa10g042360, Csa10g044830, Csa10g051630, Csa11g001680, Csa11g009980, Csa11g014570, Csa11g017650, Csa11g024080, Csa11g028090, Csa11g030660, Csa11g033060, Csa11g034110, Csa11g035530, Csa11g038730, Csa11g041490, Csa11g058890, Csa11g071160, Csa11g071390, Csa11g084800, Csa11g085080, Csa11g093610, Csa11g097120, Csa11g104550,
Csa11g104640, Csa12g001410, Csa12g001570, Csa12g002950, Csa12g007790, Csa12g014290, Csa12g018160, Csa12g020840, Csa12g025240, Csa12g026410, Csa12g042650, Csa12g068260, Csa12g078060, Csa13g004060, Csa13g009890, Csa13g014760, Csa13g021570, Csa13g025240, Csa13g034230, Csa13g034950, Csa13g036270, Csa13g047250, Csa13g050970, Csa13g052500, Csa13g053070,
Csa13g057240, Csa14g006630, Csa14g011490, Csa14g011500, Csa14g013560, Csa14g014260, Csa14g014270, Csa14g017630, Csa14g018000, Csa14g018440, Csa14g018720, Csa14g024800, Csa14g025110, Csa14g027240, Csa14g032100, Csa14g035070, Csa14g035080, Csa14g039320, Csa14g039330, Csa14g043180, Csa14g060510, Csa14g063370, Csa15g007640, Csa15g008590, Csa15g009600,
Csa15g009880, Csa15g014830, Csa15g017160, Csa15g017260, Csa15g017270, Csa15g020230, Csa15g027500, Csa15g071290, Csa15g076230, Csa15g082370, Csa16g009320, Csa16g009530, Csa16g014850, Csa16g015060, Csa16g017440, Csa16g027460, Csa16g031930, Csa16g032060, Csa16g032100, Csa16g038150, Csa16g041560, Csa16g050790, Csa16g055900, Csa17g001980, Csa17g002310,
Csa17g005610, Csa17g010210, Csa17g016210, Csa17g017230, Csa17g023200, Csa17g024240, Csa17g043010, Csa17g046160, Csa17g048470, Csa17g055820, Csa17g094030, Csa17g095500, Csa17g096020, Csa18g002200, Csa18g003230, Csa18g024330, Csa18g024870, Csa18g025390, Csa18g025620, Csa18g028820, Csa18g028830, Csa18g029410, Csa18g030690, Csa18g031230, Csa18g031470,
Csa19g005820, Csa19g006740, Csa19g008420, Csa19g013400, Csa19g016050, Csa19g022420, Csa19g022670, Csa19g025290, Csa19g029630, Csa19g033360, Csa19g040670, Csa19g048530, Csa19g050700, Csa19g052220, Csa20g001270, Csa20g001930, Csa20g003640, Csa20g010070, Csa20g026350, Csa20g036480, Csa20g040780, Csa20g050470, Csa20g074730, SYTB
